A KEGG organism pathway
Organism: Capsicum annuum (peppers) (Eukaryotes > Plants > Eudicots > Nightshade family)
Genes are placed on KEGG's reference pathway by orthology. The organism may not use every step.

[Reaction sequence 1]
1) 5-Phospho-alpha-D-ribose 1-diphosphate <=> 1-(5-Phospho-D-ribosyl)-ATP. 1-(5-Phospho-D-ribosyl)-ATP + Diphosphate <=> ATP + 5-Phospho-alpha-D-ribose 1-diphosphate (R01071, EC 2.4.2.17). Catalysed by ATP phosphoribosyltransferase: 107839893.
2) 1-(5-Phospho-D-ribosyl)-ATP => Phosphoribosyl-AMP. 1-(5-Phospho-D-ribosyl)-ATP + H2O <=> Phosphoribosyl-AMP + Diphosphate (R04035, EC 3.6.1.31). Catalysed by phosphoribosyl-AMP cyclohydrolase / phosphoribosyl-ATP pyrophosphohydrolase: 107851677.
3) Phosphoribosyl-AMP => 5-(5-Phospho-D-ribosylaminoformimino)-1-(5-phosphoribosyl)-imidazole-4-carboxamide. Phosphoribosyl-AMP + H2O <=> 5-(5-Phospho-D-ribosylaminoformimino)-1-(5-phosphoribosyl)-imidazole-4-carboxamide (R04037, EC 3.5.4.19). Catalysed by phosphoribosyl-AMP cyclohydrolase / phosphoribosyl-ATP pyrophosphohydrolase: 107851677.
4) 5-(5-Phospho-D-ribosylaminoformimino)-1-(5-phosphoribosyl)-imidazole-4-carboxamide <=> N-(5'-Phospho-D-1'-ribulosylformimino)-5-amino-1-(5''-phospho-D-ribosyl)-4-imidazolecarboxamide (R04640, EC 5.3.1.16). Catalysed by phosphoribosylformimino-5-aminoimidazole carboxamide ribotide isomerase: 107871485.
5) N-(5'-Phospho-D-1'-ribulosylformimino)-5-amino-1-(5''-phospho-D-ribosyl)-4-imidazolecarboxamide => D-erythro-1-(Imidazol-4-yl)glycerol 3-phosphate. N-(5'-Phospho-D-1'-ribulosylformimino)-5-amino-1-(5''-phospho-D-ribosyl)-4-imidazolecarboxamide + L-Glutamine <=> D-erythro-1-(Imidazol-4-yl)glycerol 3-phosphate + 1-(5'-Phosphoribosyl)-5-amino-4-imidazolecarboxamide + L-Glutamate (R04558, EC 4.3.2.10). Catalysed by imidazole glycerol-phosphate synthase: 107878743.
6) D-erythro-1-(Imidazol-4-yl)glycerol 3-phosphate => 3-(Imidazol-4-yl)-2-oxopropyl phosphate. D-erythro-1-(Imidazol-4-yl)glycerol 3-phosphate <=> 3-(Imidazol-4-yl)-2-oxopropyl phosphate + H2O (R03457, EC 4.2.1.19). Catalysed by imidazoleglycerol-phosphate dehydratase: 107864100.
7) 3-(Imidazol-4-yl)-2-oxopropyl phosphate <=> L-Histidinol phosphate. L-Histidinol phosphate + 2-Oxoglutarate <=> 3-(Imidazol-4-yl)-2-oxopropyl phosphate + L-Glutamate (R03243, EC 2.6.1.9). Catalysed by histidinol-phosphate aminotransferase: 107853897.
8) L-Histidinol phosphate => L-Histidinol. L-Histidinol phosphate + H2O <=> L-Histidinol + Orthophosphate (R03013, EC 3.1.3.15). Catalysed by inositol-phosphate phosphatase / L-galactose 1-phosphate phosphatase / histidinol-phosphatase: 107840437.
9) L-Histidinol => L-Histidinal. L-Histidinol + NAD+ <=> L-Histidinal + NADH + H+ (R03012, EC 1.1.1.23). Catalysed by histidinol dehydrogenase: 107859210.
10) L-Histidinal => L-Histidine. L-Histidinal + H2O + NAD+ <=> L-Histidine + NADH + H+ (R01163, EC 1.1.1.23). Catalysed by histidinol dehydrogenase: 107859210.

[Further reactions]
* Imidazole-4-acetaldehyde => Imidazole-4-acetate. Imidazole-4-acetaldehyde + NAD+ + H2O <=> Imidazole-4-acetate + NADH + H+ (R04065, EC 1.2.1.3). Catalysed by aldehyde dehydrogenase (NAD+): 107860628, 107862407, 107848079, 107859921, 107873002; aldehyde dehydrogenase family 7 member A1: 107861672.
* Carnosine => beta-Alanyl-N(pi)-methyl-L-histidine. S-Adenosyl-L-methionine + Carnosine <=> S-Adenosyl-L-homocysteine + beta-Alanyl-N(pi)-methyl-L-histidine (R02144, EC 2.1.1.22). Catalysed by carnosine N-methyltransferase: 107851301.

This pathway is Histidine metabolism - Capsicum annuum (peppers).
KEGG pathway cann00340
Class: Metabolism > Amino acid metabolism

[Modules complete in this genome]
* Histidine biosynthesis, PRPP => histidine (M00026)
